# External stimuli response > light > red/far red light > phytochrome-mediated agravitropism > regulator (GIL1)

Organism: Sorghum bicolor
Source: MapMan bin assignment (PLAZA 5.0)

Genes assigned to this bin (1):
- LOC8080221 (uncharacterized LOC8080221)

Identifier: 26.1.1.8.1
Parent bin: External stimuli response > light > red/far red light > phytochrome-mediated agravitropism
